L-methionine biosynthesis I in Laminaria digitata
Subsystem of phaeogem Laminaria digitata MALE, a genome-scale metabolic model of Laminaria digitata. It holds 4 reactions and 39 genes.

1. cystathionine gamma-synthase
   O-succinyl-L-homoserine + L-cysteine <-> L-cystathionine + succinate + H+  (cytosol)
   Genes: (L_digitata_M_contig56959_1_1) or (L_digitata_M_contig58582_1_1) or (L_digitata_M_contig135573_1_1 and L_digitata_M_contig131806_1_1 and L_digitata_M_contig87372_2_1 and L_digitata_M_contig135936_1_1 and L_digitata_M_contig42525_1_1) or (L_digitata_M_contig133143_1_1) or (L_digitata_M_contig109433_1_1)

2. Beta-cystathionase
   L-cystathionine + H2O -> L-homocysteine + pyruvate + ammonium  (cytosol)
   Genes: (L_digitata_M_contig7281_2_1) or (L_digitata_M_contig37523_1_1) or (L_digitata_M_contig64495_1_1) or (L_digitata_M_contig133143_1_1) or (L_digitata_M_contig64495_1_1 and L_digitata_M_contig7281_2_1) or (L_digitata_M_contig22428_3_1) or (L_digitata_M_contig38062_3_1 and L_digitata_M_contig108160_1_1 and L_digitata_M_contig66523_1_1) or (L_digitata_M_contig135936_1_1) or (L_digitata_M_contig58582_1_1) or (L_digitata_M_contig96765_1_1) or (L_digitata_M_contig136437_1_1) or (L_digitata_M_contig123803_1_1) or (L_digitata_M_contig63248_1_1) or (L_digitata_M_contig141205_1_1) or (L_digitata_M_contig106403_2_1)

3. 5-methyltetrahydropteroyltri-L-glutamate:L-homocysteine S-methyltransferase
   5-methyltetrahydropteroyl tri-L-glutamate + L-homocysteine -> tetrahydropteroyl tri-L-glutamate + L-methionine  (cytosol)
   Genes: (L_digitata_M_contig36006_1_1 and L_digitata_M_contig75028_1_1) or (L_digitata_M_contig13318_1_1 and L_digitata_M_contig67055_1_1 and L_digitata_M_contig78254_1_1 and L_digitata_M_contig38373_1_1 and L_digitata_M_contig53732_3_1 and L_digitata_M_contig66957_1_1 and L_digitata_M_contig83957_1_1 and L_digitata_M_contig53732_1_1) or (L_digitata_M_contig75028_1_1) or (L_digitata_M_contig76756_2_1 and L_digitata_M_contig88227_1_1) or (L_digitata_M_contig75229_1_1) or (L_digitata_M_contig153178_2_1) or (L_digitata_M_contig148213_2_1)

4. 5-Methyltetrahydrofolate:L-homocysteine S-methyltransferase
   a 5-methyltetrahydrofolate + L-homocysteine -> L-methionine + a tetrahydrofolate  (cytosol)
   Genes: (L_digitata_M_contig13318_1_1 and L_digitata_M_contig67055_1_1 and L_digitata_M_contig38373_1_1 and L_digitata_M_contig53732_3_1 and L_digitata_M_contig66957_1_1 and L_digitata_M_contig83957_1_1 and L_digitata_M_contig53732_1_1) or (L_digitata_M_contig13318_1_1 and L_digitata_M_contig67055_1_1 and L_digitata_M_contig78254_1_1 and L_digitata_M_contig38373_1_1 and L_digitata_M_contig53732_3_1 and L_digitata_M_contig66957_1_1 and L_digitata_M_contig83957_1_1 and L_digitata_M_contig53732_1_1) or (L_digitata_M_contig83957_1_1) or (L_digitata_M_contig66957_1_1 and L_digitata_M_contig38373_1_1) or (L_digitata_M_contig78254_1_1) or (L_digitata_M_contig66957_1_1) or (L_digitata_M_contig38373_1_1) or (L_digitata_M_contig36006_1_1 and L_digitata_M_contig75028_1_1) or (L_digitata_M_contig53732_1_1) or (L_digitata_M_contig82439_1_1) or (L_digitata_M_contig148213_2_1) or (L_digitata_M_contig137148_1_1)